Valine, leucine, and isoleucine metabolism in Afifella pfennigii DSM 17143
Subsystem of EMBL GEMs Afifella pfennigii DSM 17143, a genome-scale metabolic model of Afifella pfennigii DSM 17143. It holds 18 reactions and 19 genes.
The model file names no subsystems; reactions are grouped by the subsystem or pathway that their identifiers have in BiGG, VMH, KEGG or MetaCyc, so a group may be only a fragment of its pathway.

reaction | equation | compartment | EC | gene rule | PMID
ACLS: Acetolactate synthase | H+ + 2 Pyruvate -> (S)-2-Acetolactate + CO2 | cytosol | 2.2.1.6 | WP_026379235.1 or (WP_026379553.1 and WP_026379554.1) | -
KARA1: Ketol-acid reductoisomerase (2,3-dihydroxy-3-methylbutanoate) | (R)-2,3-Dihydroxy-3-methylbutanoate + NADP+ <-> (S)-2-Acetolactate + H+ + NADPH | cytosol | 1.1.1.86 | WP_026379563.1 | -
DHAD1: Dihydroxy-acid dehydratase (2,3-dihydroxy-3-methylbutanoate) | (R)-2,3-Dihydroxy-3-methylbutanoate -> 3-Methyl-2-oxobutanoate + H2O | cytosol | 4.2.1.9 | WP_026379473.1 or WP_026379997.1 or WP_026380228.1 | -
IPPS: 2-isopropylmalate synthase | 3-Methyl-2-oxobutanoate + Acetyl-CoA + H2O -> 3-Carboxy-3-hydroxy-4-methylpentanoate + CoA + H+ | cytosol | 2.3.3.13 | WP_026379567.1 or WP_026380716.1 | -
IPPMIb: 2-isopropylmalate hydratase | 2-Isopropylmaleate + H2O <-> 3-Carboxy-3-hydroxy-4-methylpentanoate | cytosol | 4.2.1.33 | WP_026379951.1 or (WP_026379951.1 and WP_026379955.1) | -
VALDHr: Valine dehydrogenase | H2O + NAD+ + L-Valine <-> 3-Methyl-2-oxobutanoate + H+ + NADH + Ammonium | cytosol | 1.4.1.23, 1.4.1.9 | WP_034491558.1 | -
VALTA: Valine transaminase | 2-Oxoglutarate + L-Valine <-> 3-Methyl-2-oxobutanoate + L-Glutamate | cytosol | 2.6.1.6 | WP_026380390.1 or WP_026380971.1 or WP_026381197.1 | -
ILETA: Isoleucine transaminase | 2-Oxoglutarate + L-Isoleucine <-> (S)-3-Methyl-2-oxopentanoate + L-Glutamate | cytosol | 2.6.1.42 | WP_026380971.1 or WP_026381197.1 | -
LEUTA: Leucine transaminase | 2-Oxoglutarate + L-Leucine <-> 4-Methyl-2-oxopentanoate + L-Glutamate | cytosol | 2.6.1.67 | WP_026380390.1 | -
LEUTAi: Leucine transaminase (irreversible) | 4-Methyl-2-oxopentanoate + L-Glutamate -> 2-Oxoglutarate + L-Leucine | cytosol | 2.6.1.67 | WP_026380971.1 or WP_026381197.1 | -
LLEUDr: L leucine dehydrogenase | H2O + L-Leucine + NAD+ <-> 4-Methyl-2-oxopentanoate + H+ + NADH + Ammonium | cytosol | 1.4.1.9 | WP_034491558.1 | -
IPMD: 3-isopropylmalate dehydrogenase | 3-Carboxy-2-hydroxy-4-methylpentanoate + NAD+ -> 3-Carboxy-4-methyl-2-oxopentanoate + H+ + NADH | cytosol | 1.1.1.85 | WP_026379957.1 | -
OMCDC: 2-Oxo-4-methyl-3-carboxypentanoate decarboxylation | 3-Carboxy-4-methyl-2-oxopentanoate + H+ -> 4-Methyl-2-oxopentanoate + CO2 | cytosol | 1.1.1.85 | none (spontaneous) | -
IPPMIa: 3-isopropylmalate dehydratase | 3-Carboxy-2-hydroxy-4-methylpentanoate <-> 2-Isopropylmaleate + H2O | cytosol | 4.2.1.33 | WP_026379951.1 or (WP_026379951.1 and WP_026379955.1) | -
THRD_L: L-threonine deaminase | L-Threonine -> 2-Oxobutanoate + Ammonium | cytosol | 4.3.1.19 | WP_026379621.1 or WP_026381575.1 or WP_034492122.1 | -
ACHBS: 2-aceto-2-hydroxybutanoate synthase | 2-Oxobutanoate + H+ + Pyruvate -> (S)-2-Aceto-2-hydroxybutanoate + CO2 | cytosol | 2.2.1.6 | WP_026379553.1 and WP_026379554.1 | -
KARA2: Ketol-acid reductoisomerase (2-Acetolactate) | (S)-2-Aceto-2-hydroxybutanoate + H+ + NADPH <-> (R)-2,3-Dihydroxy-3-methylpentanoate + NADP+ | cytosol | 1.1.1.86 | WP_026379563.1 | -
DHAD2: Dihydroxy-acid dehydratase (2,3-dihydroxy-3-methylpentanoate) | (R)-2,3-Dihydroxy-3-methylpentanoate -> (S)-3-Methyl-2-oxopentanoate + H2O | cytosol | 4.2.1.9 | WP_026379473.1 or WP_026379997.1 or WP_026380228.1 | -